Organism: Vespertiliibacter pulmonis. Proteins placed by automatic annotation (unreviewed entries).

Sub-pathway: GMP from guanine
Step 1 of 1: hypoxanthine phosphoribosyltransferase (EC 2.4.2.8); xanthine phosphoribosyltransferase (EC 2.4.2.22). Genes: gpt (EDC46_0693, A0A3N4W9S2)
  IMP + diphosphate = hypoxanthine + 5-phospho-alpha-D-ribose 1-diphosphate [RHEA:17973]
  GMP + diphosphate = guanine + 5-phospho-alpha-D-ribose 1-diphosphate [RHEA:25424]
  XMP + diphosphate = xanthine + 5-phospho-alpha-D-ribose 1-diphosphate [RHEA:10800]

Pathway: GMP biosynthesis via salvage pathway (purine metabolism) in Vespertiliibacter pulmonis.
